Pathway: Flavonoid biosynthesis - Malania oleifera
KEGG pathway mof00941
Organism: Malania oleifera (Eukaryotes > Plants > Eudicots > Ximeniaceae)
Derived from the reference map by orthology, which does not show that the pathway is active here.
Class: Metabolism > Biosynthesis of other secondary metabolites

Flavonoids are a major class of plant secondary metabolites that serves a multitude of functions including pigments and antioxidant activity. Flavonoids are synthesized from phenylpropanoid derivatives by condensation with malonyl-CoA. For example, condensation of p-coumaroyl-CoA (C6-C3) with three malonyl-CoA (C3) molecules results in naringenin chalcone with a diphenylpropane (C6-C3-C6) unit, which is converted to naringenin with the flavone (2-phenylchromen-4-one) backbone by conjugate ring closure. These and further modifications yield a variety of structural forms including chalcones, flavanones, dihyroflavonols, and flavans, anthocyanins, flavones and flavonols, and isoflavonoids.

Flavonoid biosynthesis, naringenin => pelargonidin (module M00138, complete in this genome):
1) Naringenin => Dihydrokaempferol. Naringenin + 2-Oxoglutarate + Oxygen <=> Dihydrokaempferol + Succinate + CO2 (R02444, EC 1.14.11.9). Catalysed by naringenin 3-dioxygenase: 131149037, 131161421.
2) Dihydrokaempferol => cis-3,4-Leucopelargonidin. cis-3,4-Leucopelargonidin + NADP+ <=> Dihydrokaempferol + NADPH + H+ (R03123, EC 1.1.1.219). Catalysed by bifunctional dihydroflavonol 4-reductase/flavanone 4-reductase: 131163051, 131163053.
3) cis-3,4-Leucopelargonidin => Pelargonidin. cis-3,4-Leucopelargonidin + 2-Oxoglutarate + Oxygen <=> Pelargonidin + Succinate + CO2 + 2 H2O (R04276, EC 1.14.20.4). Catalysed by anthocyanidin synthase: 131164082.

Flavanone biosynthesis, p-coumaroyl-CoA => liquiritigenin (module M00940, partly present):
1) p-Coumaroyl-CoA => Isoliquiritigenin. p-Coumaroyl-CoA + 3 Malonyl-CoA + NADPH + H+ <=> Isoliquiritigenin + 4 CoA + 3 CO2 + NADP+ + H2O (R06568, EC 2.3.1.170). Catalysed by chalcone synthase: 131143529, 131152400.
2) Isoliquiritigenin <=> Liquiritigenin (R06556, EC 5.5.1.6). Catalysed by chalcone isomerase: 131165508, 131167055, 131167056.

Further reactions:
  Naringenin => Eriodictyol. Naringenin + [Reduced NADPH---hemoprotein reductase] + Oxygen <=> Eriodictyol + [Oxidized NADPH---hemoprotein reductase] + H2O (R02442, EC 1.14.14.81, 1.14.14.82). Catalysed by flavonoid 3'-monooxygenase: 131145532; flavonoid 3',5'-hydroxylase: 131167446.
  Luteolin => Tricetin. Luteolin + [Reduced NADPH---hemoprotein reductase] + Oxygen <=> Tricetin + [Oxidized NADPH---hemoprotein reductase] + H2O (R10260, EC 1.14.14.81). Catalysed by flavonoid 3',5'-hydroxylase: 131167446.
  Eriodictyol => Taxifolin. Eriodictyol + 2-Oxoglutarate + Oxygen <=> Taxifolin + Succinate + CO2 (R03640, EC 1.14.11.9). Catalysed by naringenin 3-dioxygenase: 131149037, 131161421.
  Taxifolin => Quercetin. Taxifolin + 2-Oxoglutarate + Oxygen <=> Quercetin + Succinate + CO2 + H2O (R02160, EC 1.14.20.6). Catalysed by flavonol synthase: 131161887, 131162287.
  Quercetin => Myricetin. Quercetin + [Reduced NADPH---hemoprotein reductase] + Oxygen <=> Myricetin + [Oxidized NADPH---hemoprotein reductase] + H2O (R10258, EC 1.14.14.81). Catalysed by flavonoid 3',5'-hydroxylase: 131167446.
  Taxifolin => Leucocyanidin. Leucocyanidin + NADP+ <=> Taxifolin + NADPH + H+ (R03636, EC 1.1.1.219). Catalysed by bifunctional dihydroflavonol 4-reductase/flavanone 4-reductase: 131163051, 131163053.
  Leucocyanidin => Cyanidin. Cyanidin + Succinate + CO2 + 2 H2O <=> Leucocyanidin + 2-Oxoglutarate + Oxygen + H+ (R05036, EC 1.14.20.4). Catalysed by anthocyanidin synthase: 131164082.
  Leucocyanidin => Taxifolin. Leucocyanidin + 2-Oxoglutarate + Oxygen <=> Taxifolin + Succinate + CO2 + H2O (R05723, EC 1.14.20.4). Catalysed by anthocyanidin synthase: 131164082.
  Taxifolin => Dihydromyricetin. Taxifolin + [Reduced NADPH---hemoprotein reductase] + Oxygen <=> Dihydromyricetin + [Oxidized NADPH---hemoprotein reductase] + H2O (R03639, EC 1.14.14.81). Catalysed by flavonoid 3',5'-hydroxylase: 131167446.
  Dihydromyricetin => Leucodelphinidin. Leucodelphinidin + NADP+ <=> Dihydromyricetin + NADPH + H+ (R05038, EC 1.1.1.219). Catalysed by bifunctional dihydroflavonol 4-reductase/flavanone 4-reductase: 131163051, 131163053.
  Leucodelphinidin => Delphinidin. Delphinidin + Succinate + CO2 + 2 H2O <=> Leucodelphinidin + 2-Oxoglutarate + Oxygen + H+ (R05037, EC 1.14.20.4). Catalysed by anthocyanidin synthase: 131164082.
  Leucodelphinidin => (+)-Gallocatechin. Leucodelphinidin + NADPH + H+ <=> (+)-Gallocatechin + NADP+ + H2O (R06533, EC 1.17.1.3). Catalysed by leucoanthocyanidin reductase: 131146767, 131153426.
  Dihydromyricetin => Myricetin. Dihydromyricetin + 2-Oxoglutarate + Oxygen <=> Myricetin + Succinate + CO2 + H2O (R06539, EC 1.14.20.6). Catalysed by flavonol synthase: 131161887, 131162287.
  Leucocyanidin => (+)-Catechin. Leucocyanidin + NADPH + H+ <=> (+)-Catechin + NADP+ + H2O (R06532, EC 1.17.1.3). Catalysed by leucoanthocyanidin reductase: 131146767, 131153426.
  Eriodictyol => Luteoforol. Luteoforol + NADP+ <=> Eriodictyol + NADPH + H+ (R04901, EC 1.1.1.234). Catalysed by bifunctional dihydroflavonol 4-reductase/flavanone 4-reductase: 131163051, 131163053.
  Eriodictyol => Pentahydroxyflavanone. Eriodictyol + [Reduced NADPH---hemoprotein reductase] + Oxygen <=> Pentahydroxyflavanone + [Oxidized NADPH---hemoprotein reductase] + H2O (R04902, EC 1.14.14.81). Catalysed by flavonoid 3',5'-hydroxylase: 131167446.
  Pentahydroxyflavanone => Dihydromyricetin. Pentahydroxyflavanone + 2-Oxoglutarate + Oxygen <=> Dihydromyricetin + Succinate + CO2 (R05039, EC 1.14.11.9). Catalysed by naringenin 3-dioxygenase: 131149037, 131161421.
  Eriodictyol => Luteolin. Eriodictyol + [Reduced NADPH---hemoprotein reductase] + Oxygen <=> Luteolin + [Oxidized NADPH---hemoprotein reductase] + 2 H2O (R12279, EC 1.14.19.76). Catalysed by flavone synthase II: 131149350.
  Apigenin => Luteolin. Apigenin + [Reduced NADPH---hemoprotein reductase] + Oxygen <=> Luteolin + [Oxidized NADPH---hemoprotein reductase] + H2O (R06537, EC 1.14.14.81, 1.14.14.82). Catalysed by flavonoid 3'-monooxygenase: 131145532; flavonoid 3',5'-hydroxylase: 131167446.
  Naringenin 7-O-beta-D-glucoside => Naringin. Naringenin 7-O-beta-D-glucoside + UDP-L-rhamnose <=> Naringin + UDP (R06820, EC 2.4.1.236). Catalysed by flavanone 7-O-glucoside 2''-O-beta-L-rhamnosyltransferase: 131148924.
  Naringenin => Apiforol. Naringenin + NADPH + H+ <=> Apiforol + NADP+ (R06610, EC 1.1.1.234). Catalysed by bifunctional dihydroflavonol 4-reductase/flavanone 4-reductase: 131163051, 131163053.
  Hesperetin 7-O-glucoside => Neohesperidin. Hesperetin 7-O-glucoside + UDP-L-rhamnose <=> Neohesperidin + UDP (R08022, EC 2.4.1.236). Catalysed by flavanone 7-O-glucoside 2''-O-beta-L-rhamnosyltransferase: 131148924.
  Naringenin => Apigenin. Naringenin + [Reduced NADPH---hemoprotein reductase] + Oxygen <=> Apigenin + [Oxidized NADPH---hemoprotein reductase] + 2 H2O (R12278, EC 1.14.19.76). Catalysed by flavone synthase II: 131149350.
  Dihydrokaempferol => Taxifolin. Dihydrokaempferol + [Reduced NADPH---hemoprotein reductase] + Oxygen <=> Taxifolin + [Oxidized NADPH---hemoprotein reductase] + H2O (R03124, EC 1.14.14.81, 1.14.14.82). Catalysed by flavonoid 3'-monooxygenase: 131145532; flavonoid 3',5'-hydroxylase: 131167446.
  Dihydrokaempferol => Kaempferol. Dihydrokaempferol + 2-Oxoglutarate + Oxygen <=> Kaempferol + Succinate + CO2 + H2O (R03126, EC 1.14.20.6). Catalysed by flavonol synthase: 131161887, 131162287.
  Kaempferol => Quercetin. Kaempferol + [Reduced NADPH---hemoprotein reductase] + Oxygen <=> Quercetin + [Oxidized NADPH---hemoprotein reductase] + H2O (R06538, EC 1.14.14.81, 1.14.14.82). Catalysed by flavonoid 3'-monooxygenase: 131145532; flavonoid 3',5'-hydroxylase: 131167446.
  cis-3,4-Leucopelargonidin => Dihydrokaempferol. cis-3,4-Leucopelargonidin + 2-Oxoglutarate + Oxygen <=> Dihydrokaempferol + Succinate + CO2 + H2O (R06540, EC 1.14.20.4). Catalysed by anthocyanidin synthase: 131164082.
  cis-3,4-Leucopelargonidin => Afzelechin. cis-3,4-Leucopelargonidin + NADPH + H+ <=> Afzelechin + NADP+ + H2O (R06615, EC 1.17.1.3). Catalysed by leucoanthocyanidin reductase: 131146767, 131153426.
  p-Coumaroyl-CoA => Naringenin chalcone. p-Coumaroyl-CoA + 3 Malonyl-CoA <=> Naringenin chalcone + 4 CoA + 3 CO2 (R01613, EC 2.3.1.74). Catalysed by chalcone synthase: 131143529, 131152400.
  Naringenin chalcone => Naringenin. Naringenin <=> Naringenin chalcone (R02446, EC 5.5.1.6). Catalysed by chalcone isomerase: 131165508, 131167055, 131167056.
  p-Coumaroyl-CoA => 4-Coumaroylshikimate. p-Coumaroyl-CoA + Shikimate <=> CoA + 4-Coumaroylshikimate (R02416, EC 2.3.1.133). Catalysed by shikimate O-hydroxycinnamoyltransferase: 131144033, 131149153, 131151207, 131153361, 131157481, 131166785.
  4-Coumaroylshikimate => 5-O-Caffeoylshikimic acid. 4-Coumaroylshikimate + [Reduced NADPH---hemoprotein reductase] + Oxygen <=> 5-O-Caffeoylshikimic acid + [Oxidized NADPH---hemoprotein reductase] + H2O (R06582, EC 1.14.14.96). Catalysed by 5-O-(4-coumaroyl)-D-quinate 3'-monooxygenase: 131146393, 131160666.
  5-O-Caffeoylshikimic acid => Caffeoyl-CoA. 5-O-Caffeoylshikimic acid + CoA <=> Caffeoyl-CoA + Shikimate (R07433, EC 2.3.1.133). Catalysed by shikimate O-hydroxycinnamoyltransferase: 131144033, 131149153, 131151207, 131153361, 131157481, 131166785.
  Caffeoyl-CoA => Feruloyl-CoA. S-Adenosyl-L-methionine + Caffeoyl-CoA <=> S-Adenosyl-L-homocysteine + Feruloyl-CoA (R01942, EC 2.1.1.104). Catalysed by caffeoyl-CoA O-methyltransferase: 131153486, 131154183, 131154872, 131158044, 131158045.
  Feruloyl-CoA => Homoeriodictyol chalcone. Feruloyl-CoA + 3 Malonyl-CoA <=> Homoeriodictyol chalcone + 4 CoA + 3 CO2 (R07989, EC 2.3.1.74). Catalysed by chalcone synthase: 131143529, 131152400.
  Caffeoyl-CoA => Eriodictyol chalcone. Caffeoyl-CoA + 3 Malonyl-CoA <=> Eriodictyol chalcone + 4 CoA + 3 CO2 (R07988, EC 2.3.1.74). Catalysed by chalcone synthase: 131143529, 131152400.
  p-Coumaroyl-CoA => p-Coumaroyl quinic acid. p-Coumaroyl-CoA + Quinate <=> CoA + p-Coumaroyl quinic acid (R07432, EC 2.3.1.133). Catalysed by shikimate O-hydroxycinnamoyltransferase: 131144033, 131149153, 131151207, 131153361, 131157481, 131166785.
  p-Coumaroyl quinic acid => Chlorogenate. p-Coumaroyl quinic acid + [Reduced NADPH---hemoprotein reductase] + Oxygen <=> Chlorogenate + [Oxidized NADPH---hemoprotein reductase] + H2O (R04342, EC 1.14.14.96). Catalysed by 5-O-(4-coumaroyl)-D-quinate 3'-monooxygenase: 131146393, 131160666.
  Chlorogenate => Caffeoyl-CoA. Caffeoyl-CoA + Quinate <=> CoA + Chlorogenate (R01945, EC 2.3.1.133). Catalysed by shikimate O-hydroxycinnamoyltransferase: 131144033, 131149153, 131151207, 131153361, 131157481, 131166785.
  Dihydro-4-coumaroyl-CoA => Phloretin. Dihydro-4-coumaroyl-CoA + 3 Malonyl-CoA <=> Phloretin + 4 CoA + 3 CO2 (R12117, EC 2.3.1.74). Catalysed by chalcone synthase: 131143529, 131152400.
  Butein <=> Butin (R07995, EC 5.5.1.6). Catalysed by chalcone isomerase: 131165508, 131167055, 131167056.
  Butin => Fustin. Butin + 2-Oxoglutarate + Oxygen <=> Fustin + Succinate + CO2 (R07997, EC 1.14.11.9). Catalysed by naringenin 3-dioxygenase: 131149037, 131161421.
  Fustin => Fisetinidol-4beta-ol. Fisetinidol-4beta-ol + NADP+ <=> Fustin + NADPH + H+ (R07999, EC 1.1.1.219). Catalysed by bifunctional dihydroflavonol 4-reductase/flavanone 4-reductase: 131163051, 131163053.
  Liquiritigenin => Garbanzol. Liquiritigenin + 2-Oxoglutarate + Oxygen <=> Garbanzol + Succinate + CO2 (R07996, EC 1.14.11.9). Catalysed by naringenin 3-dioxygenase: 131149037, 131161421.
  Garbanzol => 5-Deoxyleucopelargonidin. 5-Deoxyleucopelargonidin + NADP+ <=> Garbanzol + NADPH + H+ (R07998, EC 1.1.1.219). Catalysed by bifunctional dihydroflavonol 4-reductase/flavanone 4-reductase: 131163051, 131163053.
  Garbanzol => Fustin. Garbanzol + [Reduced NADPH---hemoprotein reductase] + Oxygen <=> Fustin + [Oxidized NADPH---hemoprotein reductase] + H2O (R08032, EC 1.14.14.82). Catalysed by flavonoid 3'-monooxygenase: 131145532.
  Liquiritigenin => Butin. Liquiritigenin + [Reduced NADPH---hemoprotein reductase] + Oxygen <=> Butin + [Oxidized NADPH---hemoprotein reductase] + H2O (R08002, EC 1.14.14.82). Catalysed by flavonoid 3'-monooxygenase: 131145532.
  Liquiritigenin => 7,4'-Dihydroxyflavone. Liquiritigenin + [Reduced NADPH---hemoprotein reductase] + Oxygen <=> 7,4'-Dihydroxyflavone + [Oxidized NADPH---hemoprotein reductase] + 2 H2O (R12277, EC 1.14.19.76). Catalysed by flavone synthase II: 131149350.
  Cinnamoyl-CoA => Pinocembrin chalcone. Cinnamoyl-CoA + 3 Malonyl-CoA <=> Pinocembrin chalcone + 4 CoA + 3 CO2 (R07987, EC 2.3.1.74). Catalysed by chalcone synthase: 131143529, 131152400.
  Pinocembrin chalcone <=> Pinocembrin (R07990, EC 5.5.1.6). Catalysed by chalcone isomerase: 131165508, 131167055, 131167056.
  Pinocembrin => Pinobanksin. Pinocembrin + 2-Oxoglutarate + Oxygen <=> Pinobanksin + Succinate + CO2 (R07993, EC 1.14.11.9). Catalysed by naringenin 3-dioxygenase: 131149037, 131161421.
  Pinobanksin => Galangin. Pinobanksin + 2-Oxoglutarate + Oxygen <=> Galangin + Succinate + CO2 + H2O (R08082, EC 1.14.20.6). Catalysed by flavonol synthase: 131161887, 131162287.
  Cinnamoyl-CoA => p-Coumaroyl-CoA. Cinnamoyl-CoA + [Reduced NADPH---hemoprotein reductase] + Oxygen <=> p-Coumaroyl-CoA + [Oxidized NADPH---hemoprotein reductase] + H2O (R08815, EC 1.14.14.91). Catalysed by trans-cinnamate 4-monooxygenase: 131149797, 131166882.

Modules complete in this genome:
  Flavanone biosynthesis, phenylalanine => naringenin (M00137)
  Flavonoid biosynthesis, naringenin => pelargonidin (M00138)
